Propanoate metabolism - Acidovorax sp. JS42
KEGG pathway ajs00640
Organism: Acidovorax sp. JS42 (Prokaryotes > Bacteria > Betaproteobacteria > Acidovorax)
Genes are placed on KEGG's reference pathway by orthology. The organism may not use every step.
Class: Metabolism > Carbohydrate metabolism

[Methylcitrate cycle (module M00982, complete in this genome)]
1. Oxaloacetate + Propanoyl-CoA <=> 2-Methylcitrate. 2-Methylcitrate + CoA <=> Propanoyl-CoA + Oxaloacetate + H2O (R00931, EC 2.3.3.5). Catalysed by 2-methylcitrate synthase: Ajs_1635.
2. 2-Methylcitrate => 2-Methyl-trans-aconitate. 2-Methylcitrate <=> 2-Methyl-trans-aconitate + H2O (R11263, EC 4.2.1.117). Catalysed by 2-methylcitrate dehydratase (2-methyl-trans-aconitate forming): Ajs_1634.
3. 2-Methyl-trans-aconitate <=> (Z)-But-2-ene-1,2,3-tricarboxylate (R11264, EC 5.3.3.-). Catalysed by 2-methylaconitate isomerase: Ajs_1633.
4. (Z)-But-2-ene-1,2,3-tricarboxylate <=> (2S,3R)-3-Hydroxybutane-1,2,3-tricarboxylate. (2S,3R)-3-Hydroxybutane-1,2,3-tricarboxylate <=> (Z)-But-2-ene-1,2,3-tricarboxylate + H2O (R04425, EC 4.2.1.99). Catalysed by aconitate hydratase 2 / 2-methylisocitrate dehydratase: Ajs_2787; aconitate hydratase A / 2-methylisocitrate dehydratase: Ajs_1145.
5. (2S,3R)-3-Hydroxybutane-1,2,3-tricarboxylate <=> Succinate. (2S,3R)-3-Hydroxybutane-1,2,3-tricarboxylate <=> Pyruvate + Succinate (R00409, EC 4.1.3.30). Catalysed by isocitrate/methylisocitrate lyase: Ajs_2401.
6. Succinate => Fumarate. Quinone + Succinate <=> Hydroquinone + Fumarate (R02164, EC 1.3.5.1). Catalysed by succinate dehydrogenase flavoprotein subunit: Ajs_2795; succinate dehydrogenase iron-sulfur subunit: Ajs_2796; succinate dehydrogenase cytochrome b subunit: Ajs_2793; succinate dehydrogenase membrane anchor subunit: Ajs_2794.
7. Fumarate => (S)-Malate. (S)-Malate <=> Fumarate + H2O (R01082, EC 4.2.1.2). Catalysed by fumarate hydratase, class I: Ajs_1056; fumarate hydratase, class II: Ajs_1057.
8. (S)-Malate => Oxaloacetate. (S)-Malate + NAD+ <=> Oxaloacetate + NADH + H+ (R00342, EC 1.1.1.37). Catalysed by malate dehydrogenase: Ajs_2791.

[Propanoyl-CoA metabolism, propanoyl-CoA => succinyl-CoA (module M00741, partly present)]
1. Propanoyl-CoA => (S)-Methylmalonyl-CoA. ATP + Propanoyl-CoA + HCO3- <=> ADP + Orthophosphate + (S)-Methylmalonyl-CoA (R01859, EC 6.4.1.3). Catalysed by propionyl-CoA carboxylase alpha subunit: Ajs_2043; propionyl-CoA carboxylase beta subunit: Ajs_2042.
2. (S)-Methylmalonyl-CoA <=> (R)-Methylmalonyl-CoA. Reaction R02765. No gene is listed for this step.
3. (R)-Methylmalonyl-CoA <=> Succinyl-CoA (R00833, EC 5.4.99.2). Catalysed by methylmalonyl-CoA mutase: Ajs_2040.

[Further reactions]
- Propanoyl-CoA <=> Propenoyl-CoA. Electron-transferring flavoprotein + Propanoyl-CoA <=> Reduced electron-transferring flavoprotein + Propenoyl-CoA (R04432, EC 1.3.8.1). Catalysed by butyryl-CoA dehydrogenase: Ajs_3774.
- Propenoyl-CoA <=> 3-Hydroxypropionyl-CoA. 3-Hydroxypropionyl-CoA <=> Propenoyl-CoA + H2O (R03045, EC 4.2.1.17). Catalysed by enoyl-CoA hydratase: Ajs_3623.
- 3-Oxopropanoate => Acetyl-CoA. 3-Oxopropanoate + CoA + NAD+ <=> Acetyl-CoA + CO2 + NADH + H+ (R00705, EC 1.2.1.18, 1.2.1.27). Catalysed by malonate-semialdehyde dehydrogenase (acetylating) / methylmalonate-semialdehyde dehydrogenase: Ajs_2009, Ajs_4104.
- 3-Oxopropanoate => Acetyl-CoA. 3-Oxopropanoate + CoA + NADP+ <=> Acetyl-CoA + CO2 + NADPH + H+ (R00706, EC 1.2.1.18). Catalysed by malonate-semialdehyde dehydrogenase (acetylating) / methylmalonate-semialdehyde dehydrogenase: Ajs_2009, Ajs_4104.
- Propanoyl-CoA <=> Propionyladenylate. Propionyladenylate + CoA <=> AMP + Propanoyl-CoA (R00926, EC 6.2.1.1, 6.2.1.17). Catalysed by acetyl-CoA synthetase: Ajs_1067; propionyl-CoA synthetase: Ajs_2016.
- Propionyladenylate <=> Propanoate. ATP + Propanoate <=> Diphosphate + Propionyladenylate (R01354, EC 6.2.1.1, 6.2.1.17). Catalysed by acetyl-CoA synthetase: Ajs_1067; propionyl-CoA synthetase: Ajs_2016.
- Propanoate <=> Propanoyl-CoA. ATP + Propanoate + CoA <=> ADP + Orthophosphate + Propanoyl-CoA (R00920, EC 6.2.1.13). Catalysed by acetate---CoA ligase (ADP-forming): Ajs_3975.
- Enzyme N6-(dihydrolipoyl)lysine => Enzyme N6-(lipoyl)lysine. Enzyme N6-(dihydrolipoyl)lysine + NAD+ <=> Enzyme N6-(lipoyl)lysine + NADH + H+ (R07618, EC 1.8.1.4). Catalysed by dihydrolipoyl dehydrogenase: Ajs_1352, Ajs_1824, Ajs_2096, Ajs_2123, Ajs_2245.
- Propanoate <=> Propanoyl phosphate. ATP + Propanoate <=> ADP + Propanoyl phosphate (R01353, EC 2.7.2.1). Catalysed by acetate kinase: Ajs_2674.
- 3-Oxopropanoate <=> beta-Alanine. L-Alanine + 3-Oxopropanoate <=> Pyruvate + beta-Alanine (R00907, EC 2.6.1.18). Catalysed by beta-alanine--pyruvate transaminase: Ajs_4103.
- Acetyl-CoA => Malonyl-CoA. ATP + Acetyl-CoA + HCO3- <=> ADP + Orthophosphate + Malonyl-CoA (R00742, EC 6.4.1.2). Catalysed by acetyl-CoA carboxylase, biotin carboxylase subunit: Ajs_3638; acetyl-CoA carboxylase carboxyl transferase subunit alpha: Ajs_1625; acetyl-CoA carboxylase carboxyl transferase subunit beta: Ajs_3241; acetyl-CoA carboxylase biotin carboxyl carrier protein: Ajs_3639.
- Malonyl-CoA => Acetyl-CoA. Malonyl-CoA <=> Acetyl-CoA + CO2 (R00233, EC 4.1.1.9). Catalysed by malonyl-CoA decarboxylase: Ajs_1077.
- (S)-Methylmalonate semialdehyde => Propanoyl-CoA. (S)-Methylmalonate semialdehyde + CoA + NAD+ <=> Propanoyl-CoA + CO2 + NADH + H+ (R00935, EC 1.2.1.27). Catalysed by malonate-semialdehyde dehydrogenase (acetylating) / methylmalonate-semialdehyde dehydrogenase: Ajs_2009, Ajs_4104.
- Succinate <=> Succinyl-CoA. ATP + Succinate + CoA <=> ADP + Orthophosphate + Succinyl-CoA (R00405, EC 6.2.1.5). Catalysed by succinyl-CoA synthetase alpha subunit: Ajs_4046; succinyl-CoA synthetase beta subunit: Ajs_4047.

[Compounds on the reference map, across all species]
Acetyl-CoA; Oxaloacetate; Succinate; Thiamin diphosphate; Malonyl-CoA; Succinyl-CoA; beta-Alanine; Propanoyl-CoA; 2-Oxobutanoate; Glycerone phosphate; Propanoate; (S)-Lactate; 3-Oxopropanoate; (S)-Lactaldehyde; Propanal; Acrylic acid; Methylglyoxal; Propane-1,2-diol; (S)-Methylmalonyl-CoA; Propynoate; Lactoyl-CoA; Propenoyl-CoA; 3-Hydroxypropanoate; (R)-Methylmalonyl-CoA; Methylmalonate; 2-Methylcitrate; beta-Alanyl-CoA; Propanoyl phosphate; (Z)-But-2-ene-1,2,3-tricarboxylate; (2S,3R)-3-Hydroxybutane-1,2,3-tricarboxylate; Hydroxyacetone; 3-Hydroxypropionyl-CoA; Propane-1-ol; Propionyladenylate; 2-Hydroxybutanoic acid; 3-Oxopropionyl-CoA; (S)-Methylmalonate semialdehyde; Enzyme N6-(lipoyl)lysine; Enzyme N6-(dihydrolipoyl)lysine; 2-(alpha-Hydroxypropyl)thiamine diphosphate; Enzyme N6-(S-propyldihydrolipoyl)lysine; 2-Methyl-trans-aconitate

[Modules complete in this genome]
- Methylcitrate cycle (M00982)

[Related pathways]
- Glycolysis / Gluconeogenesis; Citrate cycle (TCA cycle); Glycine, serine and threonine metabolism; Cysteine and methionine metabolism; Valine, leucine and isoleucine degradation; beta-Alanine metabolism; Pyruvate metabolism; C5-Branched dibasic acid metabolism; Pantothenate and CoA biosynthesis
